# Benzoate degradation - Neisseria subflava
KEGG pathway nsf00362
Organism: Neisseria subflava (Prokaryotes > Bacteria > Betaproteobacteria > Neisseria)
Genes are placed on KEGG's reference pathway by orthology. The organism may not use every step.
Class: Metabolism > Xenobiotics biodegradation and metabolism

[Reactions]
  Cyclohexane-1-carboxylate => trans-4-Hydroxycyclohexanecarboxylate. Cyclohexane-1-carboxylate + 2 Reduced ferredoxin + Oxygen + 2 H+ <=> trans-4-Hydroxycyclohexanecarboxylate + 2 Oxidized ferredoxin + H2O (R13327, EC 1.14.15.40). Catalysed by ferredoxin, 2Fe-2S: fdx (FAH66_01095).
  2-Hydroxymuconate <=> gamma-Oxalocrotonate (R03966, EC 5.3.2.6). Catalysed by 4-oxalocrotonate tautomerase: FAH66_05230.
